Amino acids and related molecules in Porphyromonas crevioricanis ATCC 55563
Subsystem of EMBL GEMs Porphyromonas crevioricanis ATCC 55563, a genome-scale metabolic model of Porphyromonas crevioricanis ATCC 55563. It holds 3 reactions and 2 genes.
The model file names no subsystems; reactions are grouped by the subsystem or pathway that their identifiers have in BiGG, VMH, KEGG or MetaCyc, so a group may be only a fragment of its pathway.

1. Imidazolonepropionase, EC 3.5.2, 3.5.2.7
   H2O + 4-Imidazolone-5-propanoate => N-Formimidoyl-L-glutamate  (cytosol)
   Genes: WP_036887384.1

2. L methionine R oxide reductase  trdrd
   Reduced thioredoxin + L methionine R oxide => H2O + L-Methionine + Oxidized thioredoxin  (cytosol)
   Genes: WP_023937410.1

3. L methionine R oxide  H2O2
   Hydrogen peroxide + L-Methionine => H2O + L methionine R oxide  (cytosol)
   Genes: WP_023937410.1

Genes: WP_036887384.1, WP_023937410.1